IMP biosynthesis via salvage pathway in Eurystomus gularis

Class: Purine metabolism. Proteins placed by automatic annotation (unreviewed entries).

Sub-pathway: IMP from hypoxanthine
Step 1 of 1: hypoxanthine phosphoribosyltransferase (EC 2.4.2.8). Genes: Prtfdc1 (EURGUL_R03897, A0A7L4DGU8)
  IMP + diphosphate = hypoxanthine + 5-phospho-alpha-D-ribose 1-diphosphate [RHEA:17973]
Step 1 of 1: hypoxanthine phosphoribosyltransferase (EC 2.4.2.8). Genes: Hprt1_1 (EURGUL_R09512, A0A7L4DKK3)
  IMP + diphosphate = hypoxanthine + 5-phospho-alpha-D-ribose 1-diphosphate [RHEA:17973]
  GMP + diphosphate = guanine + 5-phospho-alpha-D-ribose 1-diphosphate [RHEA:25424]

Not placed at a step:
Other members. Genes: Ampd1 (EURGUL_R05806, A0A7L4CU48), Ampd3 (EURGUL_R02333, A0A7L4CUZ2), Ampd2_0 (EURGUL_R12383, A0A7L4DG05)
